A KEGG organism pathway
Organism: Iodobacter fluviatilis (Prokaryotes > Bacteria > Betaproteobacteria > Iodobacter)
Projected from a reference pathway through KEGG orthologs, so not all of it need apply to this organism.
Only part of this genome's gene assignments is listed here.

[Reactions]
Homogentisate => 4-Maleylacetoacetate. Homogentisate + Oxygen <=> 4-Maleylacetoacetate (R02519, EC 1.13.11.5). Catalysed by homogentisate 1,2-dioxygenase: C1H71_07255.
4-Maleylacetoacetate <=> 4-Fumarylacetoacetate (R03181, EC 5.2.1.2). Catalysed by maleylacetoacetate isomerase: maiA (C1H71_07265).
4-Fumarylacetoacetate => Fumarate + Acetoacetate. Acetoacetate + Fumarate <=> 4-Fumarylacetoacetate + H2O (R01364, EC 3.7.1.2). Catalysed by fumarylacetoacetase: fahA (C1H71_07260).

This pathway is Styrene degradation - Iodobacter fluviatilis.
KEGG pathway ifl00643
Class: Metabolism > Xenobiotics biodegradation and metabolism
